Pyrimidine salvage in Halarcobacter anaerophilus DSM 24636

Genome GCF_006459125.1 (Campylobacterota); 5 of 11 orthologous groups present.

- SsnA, Cytosine deaminase (COG0402; EC 3.5.4.1): AANAER_RS03320 (WP_129082406.1, 409 aa)
  cytosine + H2O + H(+) = uracil + NH4(+)
- Upp, Uracil phosphoribosyltransferase (COG0035; EC 2.4.2.9): AANAER_RS09720 (WP_228135597.1, 242 aa)
  UMP + diphosphate = 5-phospho-alpha-D-ribose 1-diphosphate + uracil
- NrdB, Ribonucleotide reductase beta subunit (COG0208; EC 1.17.4.1): AANAER_RS00605 (WP_044419108.1, 339 aa)
  a 2'-deoxyribonucleoside 5'-diphosphate + [thioredoxin]-disulfide + H2O = a ribonucleoside 5'-diphosphate + [thioredoxin]-dithiol
- NrdA, Ribonucleotide reductase alpha subunit (COG0209; EC 1.17.4.1): AANAER_RS00600 (WP_129081338.1, 794 aa)
  a 2'-deoxyribonucleoside 5'-diphosphate + [thioredoxin]-disulfide + H2O = a ribonucleoside 5'-diphosphate + [thioredoxin]-dithiol
- URH1, Pyrimidine-specific ribonucleoside hydrolase (COG1957; EC 3.2.2.8): AANAER_RS06605 (WP_129083055.1, 335 aa)
  a pyrimidine ribonucleoside + H2O = a pyrimidine nucleobase + D-ribose
Not found in this genome: Cdd (COG0295), PyrR (COG2065), Udk (COG0572), DeoA (COG0213), Tdk (COG1435), Udp (COG2820)
